Molybdopterin biosynthesis in Flavivirga eckloniae

Class: Cofactor biosynthesis. Proteins placed by automatic annotation (unreviewed entries).

Member: molybdopterin molybdotransferase (EC 2.10.1.1). Genes: C1H87_02370 (A0A2K9PKN3)
  adenylyl-molybdopterin + molybdate = Mo-molybdopterin + AMP + H(+) [RHEA:35047]
Member: GTP 3',8-cyclase (EC 4.1.99.22). Genes: moaA (C1H87_02415, A0A2K9PKQ1)
  GTP + AH2 + S-adenosyl-L-methionine = (8S)-3',8-cyclo-7,8-dihydroguanosine 5'-triphosphate + 5'-deoxyadenosine + L-methionine + A + H(+) [RHEA:49576]
Other members. Genes: C1H87_02410 (A0A2K9PKM8)
